LPS lipid A biosynthesis in Microbacterium mangrovi

Class: Bacterial outer membrane biogenesis. Proteins placed by automatic annotation (unreviewed entries).

Member: glucosamine-1-phosphate N-acetyltransferase (EC 2.3.1.157); UDP-N-acetylglucosamine diphosphorylase (EC 2.7.7.23). Genes: glmU (LK09_05840, A0A0B2A9S0)
  alpha-D-glucosamine 1-phosphate + acetyl-CoA = N-acetyl-alpha-D-glucosamine 1-phosphate + CoA + H(+) [RHEA:13725]
  N-acetyl-alpha-D-glucosamine 1-phosphate + UTP + H(+) = UDP-N-acetyl-alpha-D-glucosamine + diphosphate [RHEA:13509]
